Organism: Oryza sativa Kitaake
Source: MapMan bin assignment (PLAZA 5.0)

Genes assigned to this bin (3):
- OsKitaake01g027600
- OsKitaake11g034100
- OsKitaake12g038100

MapMan bin: Protein biosynthesis > ribosome biogenesis > large ribosomal subunit (LSU) > LSU proteome > component RPL26
Identifier: 17.1.2.1.26
Parent bin: Protein biosynthesis > ribosome biogenesis > large ribosomal subunit (LSU) > LSU proteome
